Organism: Punica granatum. Proteins placed by automatic annotation (unreviewed entries).

Other members. Genes: LOC116211540 (A0A218VRA8), LOC116208545 (A0A218VVA0), LOC116203706 (A0A218VWM1), LOC116213810 (A0A218VY11), LOC116206863 (A0A218W3A0), LOC116214907 (A0A218WPJ6), LOC116188269 (A0A218XD77), CDL15_Pgr002493 (A0A218XVQ8), CRG98_050274 (A0A2I0GK00), CRG98_050273 (A0A2I0GK40), CRG98_048513 (A0A2I0HHC4), CRG98_040855 (A0A2I0I451), CRG98_038544 (A0A2I0ICA4), CRG98_034953 (A0A2I0IKR8), CRG98_030056 (A0A2I0J0M0), CRG98_026656 (A0A2I0JAP2), CRG98_023884 (A0A2I0JHC6), CRG98_015358 (A0A2I0K6S0), CRG98_013097 (A0A2I0KEC1), CRG98_008125 (A0A2I0KSJ8), CRG98_003978 (A0A2I0L4F5), CRG98_001229 (A0A2I0LCK1), LOC116187031 (A0A6P8BP81), LOC116189391 (A0A6P8BZ73), LOC116195730 (A0A6P8CEN1), LOC116204894 (A0A6P8D7L9), LOC116204880 (A0A6P8DMR6), LOC116208101 (A0A6P8DS64), LOC116215626 (A0A6P8ELN9)

Pathway: pectin biosynthesis (glycan metabolism) in Punica granatum.
